Lipopolysaccharide biosynthesis in Palleronia aestuarii

Class: Bacterial outer membrane biogenesis. Proteins placed by automatic annotation (unreviewed entries).

Member: 3-deoxy-8-phosphooctulonate synthase (EC 2.5.1.55). Genes: kdsA (LX81_02917, A0A2W7NC78)
  D-arabinose 5-phosphate + phosphoenolpyruvate + H2O = 3-deoxy-alpha-D-manno-2-octulosonate-8-phosphate + phosphate [RHEA:14053]
